Organism: Flavobacterium franklandianum. Proteins placed by automatic annotation (unreviewed entries).

Member: tRNA (guanine(46)-N(7))-methyltransferase (EC 2.1.1.33). Genes: trmB (FNW17_08300, A0A553CLF7)
  guanosine(46) in tRNA + S-adenosyl-L-methionine = N(7)-methylguanosine(46) in tRNA + S-adenosyl-L-homocysteine [RHEA:42708]

Pathway: N(7)-methylguanine-tRNA biosynthesis (trna modification) in Flavobacterium franklandianum.
